Chromatin organisation > post-translational histone modification > histone methylation > lysine methylation > class-I histone methyltransferase activities > PRC2 histone methylation complex > associated protein factors > chromatin-silencing modulator (ALP2)
Solanum lycopersicum, MapMan bin assignment (MapMan store resource 539)

Identifier: 12.3.1.1.2.1.2.5
Parent bin: Chromatin organisation > post-translational histone modification > histone methylation > lysine methylation > class-I histone methyltransferase activities > PRC2 histone methylation complex > associated protein factors

Genes assigned to this bin (1):
- LOC101249438 (uncharacterized LOC101249438)
